Citrate cycle (TCA cycle) - Billgrantia antri
KEGG pathway hsv00020
Organism: Billgrantia antri (Prokaryotes > Bacteria > other Gammaproteobacteria > Billgrantia)
Projected from a reference pathway through KEGG orthologs, so not all of it need apply to this organism.
Class: Metabolism > Carbohydrate metabolism

The citrate cycle (TCA cycle, Krebs cycle) is an important aerobic pathway for the final steps of the oxidation of carbohydrates and fatty acids. The cycle starts with acetyl-CoA, the activated form of acetate, derived from glycolysis and pyruvate oxidation for carbohydrates and from beta oxidation of fatty acids. The two-carbon acetyl group in acetyl-CoA is transferred to the four-carbon compound of oxaloacetate to form the six-carbon compound of citrate. In a series of reactions two carbons in citrate are oxidized to CO2 and the reaction pathway supplies NADH for use in the oxidative phosphorylation and other metabolic processes. The pathway also supplies important precursor metabolites including 2-oxoglutarate. At the end of the cycle the remaining four-carbon part is transformed back to oxaloacetate. According to the genome sequence data, many organisms seem to lack genes for the full cycle, but contain genes for specific segments.

[Citrate cycle (TCA cycle, Krebs cycle) (module M00009, complete in this genome)]
1) Acetyl-CoA + Oxaloacetate <=> Citrate. Citrate + CoA <=> Acetyl-CoA + H2O + Oxaloacetate (R00351, EC 2.3.3.1, 2.3.3.5). Catalysed by citrate synthase: gltA (HNO53_07160); 2-methylcitrate synthase: prpC (HNO53_14830).
2) Citrate <=> Isocitrate. Citrate <=> cis-Aconitate + H2O (R01325, EC 4.2.1.3). Catalysed by aconitate hydratase: acnA (HNO53_02335), HNO53_07695; aconitate hydratase 2 / 2-methylisocitrate dehydratase: acnB (HNO53_11220). Then: Isocitrate <=> cis-Aconitate + H2O (R01900, EC 4.2.1.3). Catalysed by aconitate hydratase: acnA, HNO53_07695; aconitate hydratase 2 / 2-methylisocitrate dehydratase: acnB. Alternatively: Citrate <=> Isocitrate (R01324, EC 4.2.1.3). Catalysed by aconitate hydratase: acnA, HNO53_07695; aconitate hydratase 2 / 2-methylisocitrate dehydratase: acnB.
3) Isocitrate => 2-Oxoglutarate. Isocitrate + NADP+ <=> Oxalosuccinate + NADPH + H+ (R01899, EC 1.1.1.42). Catalysed by isocitrate dehydrogenase: icd (HNO53_07490). Then: Oxalosuccinate <=> 2-Oxoglutarate + CO2 (R00268, EC 1.1.1.42). Catalysed by isocitrate dehydrogenase: icd. Alternatively: Isocitrate + NADP+ <=> 2-Oxoglutarate + CO2 + NADPH + H+ (R00267, EC 1.1.1.42). Catalysed by isocitrate dehydrogenase: icd.
4) 2-Oxoglutarate + Enzyme N6-(lipoyl)lysine => [Dihydrolipoyllysine-residue succinyltransferase] S-succinyldihydrolipoyllysine. 2-Oxoglutarate + Thiamin diphosphate <=> 3-Carboxy-1-hydroxypropyl-ThPP + CO2 (R00621, EC 1.2.4.2). Catalysed by 2-oxoglutarate dehydrogenase E1 component: HNO53_07185. Then: 3-Carboxy-1-hydroxypropyl-ThPP + Enzyme N6-(lipoyl)lysine <=> [Dihydrolipoyllysine-residue succinyltransferase] S-succinyldihydrolipoyllysine + Thiamin diphosphate (R03316, EC 1.2.4.2). Catalysed by 2-oxoglutarate dehydrogenase E1 component: HNO53_07185. Alternatively: 2-Oxoglutarate + Enzyme N6-(lipoyl)lysine <=> [Dihydrolipoyllysine-residue succinyltransferase] S-succinyldihydrolipoyllysine + CO2 (R01700, EC 1.2.4.2). Catalysed by 2-oxoglutarate dehydrogenase E1 component: HNO53_07185.
5) [Dihydrolipoyllysine-residue succinyltransferase] S-succinyldihydrolipoyllysine <=> Succinyl-CoA + Enzyme N6-(dihydrolipoyl)lysine. Succinyl-CoA + Enzyme N6-(dihydrolipoyl)lysine <=> CoA + [Dihydrolipoyllysine-residue succinyltransferase] S-succinyldihydrolipoyllysine (R02570, EC 2.3.1.61). Catalysed by 2-oxoglutarate dehydrogenase E2 component (dihydrolipoamide succinyltransferase): odhB (HNO53_07190).
6) Enzyme N6-(dihydrolipoyl)lysine <=> Enzyme N6-(lipoyl)lysine. Enzyme N6-(dihydrolipoyl)lysine + NAD+ <=> Enzyme N6-(lipoyl)lysine + NADH + H+ (R07618, EC 1.8.1.4). Catalysed by dihydrolipoyl dehydrogenase: HNO53_03415, lpdA (HNO53_07195).
7) Succinyl-CoA <=> Succinate. ATP + Succinate + CoA <=> ADP + Orthophosphate + Succinyl-CoA (R00405, EC 6.2.1.5). Catalysed by succinyl-CoA synthetase alpha subunit: sucD (HNO53_07205); succinyl-CoA synthetase beta subunit: sucC (HNO53_07200).
8) Succinate <=> Fumarate. Quinone + Succinate <=> Hydroquinone + Fumarate (R02164, EC 1.3.5.1). Catalysed by succinate dehydrogenase flavoprotein subunit: HNO53_07175; succinate dehydrogenase iron-sulfur subunit: HNO53_07180; succinate dehydrogenase cytochrome b subunit: sdhC (HNO53_07165); succinate dehydrogenase membrane anchor subunit: sdhD (HNO53_07170).
9) Fumarate <=> (S)-Malate. (S)-Malate <=> Fumarate + H2O (R01082, EC 4.2.1.2). Catalysed by fumarate hydratase, class I: HNO53_09985; fumarate hydratase, class II: HNO53_11515.
10) (S)-Malate <=> Oxaloacetate. (S)-Malate + NAD+ <=> Oxaloacetate + NADH + H+ (R00342, EC 1.1.1.37). Catalysed by malate dehydrogenase: HNO53_15590.

[Pyruvate oxidation, pyruvate => acetyl-CoA (module M00307, complete in this genome)]
1) Pyruvate + Thiamin diphosphate => 2-(alpha-Hydroxyethyl)thiamine diphosphate. Pyruvate + Thiamin diphosphate <=> 2-(alpha-Hydroxyethyl)thiamine diphosphate + CO2 (R00014, EC 1.2.4.1). Catalysed by pyruvate dehydrogenase E1 component: aceE (HNO53_04260).
2) 2-(alpha-Hydroxyethyl)thiamine diphosphate + Enzyme N6-(lipoyl)lysine <=> [Dihydrolipoyllysine-residue acetyltransferase] S-acetyldihydrolipoyllysine + Thiamin diphosphate (R03270, EC 1.2.4.1). Catalysed by pyruvate dehydrogenase E1 component: aceE.
3) [Dihydrolipoyllysine-residue acetyltransferase] S-acetyldihydrolipoyllysine <=> Acetyl-CoA + Enzyme N6-(dihydrolipoyl)lysine. Acetyl-CoA + Enzyme N6-(dihydrolipoyl)lysine <=> CoA + [Dihydrolipoyllysine-residue acetyltransferase] S-acetyldihydrolipoyllysine (R02569, EC 2.3.1.12). Catalysed by pyruvate dehydrogenase E2 component (dihydrolipoyllysine-residue acetyltransferase): aceF (HNO53_04265), HNO53_11940.
* Alternative to steps 1-3: Pyruvate => Acetyl-CoA. Pyruvate + CoA + NAD+ <=> Acetyl-CoA + CO2 + NADH + H+ (R00209, EC 1.2.1.104). Catalysed by pyruvate dehydrogenase E1 component: aceE; dihydrolipoyl dehydrogenase: HNO53_03415, lpdA; pyruvate dehydrogenase E2 component (dihydrolipoyllysine-residue acetyltransferase): aceF, HNO53_11940.
4) Enzyme N6-(dihydrolipoyl)lysine <=> Enzyme N6-(lipoyl)lysine. Reaction R07618 (HNO53_03415, lpdA), as in step 6 of module M00009.

[Further reactions]
* Oxaloacetate => Phosphoenolpyruvate. ATP + Oxaloacetate <=> ADP + Phosphoenolpyruvate + CO2 (R00341, EC 4.1.1.49). Catalysed by phosphoenolpyruvate carboxykinase (ATP): HNO53_15715.
* Pyruvate => Oxaloacetate. ATP + Pyruvate + HCO3- <=> ADP + Orthophosphate + Oxaloacetate (R00344, EC 6.4.1.1). Catalysed by pyruvate carboxylase subunit A: HNO53_13435.

[Compounds on the reference map, across all species]
Pyruvate; Acetyl-CoA; 2-Oxoglutarate; Oxaloacetate; Succinate; Thiamin diphosphate; Phosphoenolpyruvate; Succinyl-CoA; Fumarate; (S)-Malate; Citrate; Isocitrate; cis-Aconitate; 2-(alpha-Hydroxyethyl)thiamine diphosphate; Oxalosuccinate; 3-Carboxy-1-hydroxypropyl-ThPP; Enzyme N6-(lipoyl)lysine; Enzyme N6-(dihydrolipoyl)lysine; [Dihydrolipoyllysine-residue succinyltransferase] S-succinyldihydrolipoyllysine; [Dihydrolipoyllysine-residue acetyltransferase] S-acetyldihydrolipoyllysine

[Modules complete in this genome]
* Citrate cycle, first carbon oxidation, oxaloacetate => 2-oxoglutarate (M00010)
* Citrate cycle, second carbon oxidation, 2-oxoglutarate => oxaloacetate (M00011)
* Citrate cycle (TCA cycle, Krebs cycle) (M00009)
* Pyruvate oxidation, pyruvate => acetyl-CoA (M00307)
* Methylcitrate cycle (M00982)

[Related pathways]
* Glycolysis / Gluconeogenesis; Ascorbate and aldarate metabolism; Fatty acid biosynthesis; Fatty acid degradation; Oxidative phosphorylation; Arginine biosynthesis; Alanine, aspartate and glutamate metabolism; Valine, leucine and isoleucine degradation; Tyrosine metabolism; D-Amino acid metabolism; Glyoxylate and dicarboxylate metabolism
